Pyruvate fermentation in Mediterraneibacter faecis

Class: Fermentation. Proteins placed by automatic annotation (unreviewed entries).

Sub-pathway: formate from pyruvate
Step 1 of 1: formate C-acetyltransferase (EC 2.3.1.54). Genes: pflB (GMD21_12115, A0A844KG26)
  formate + acetyl-CoA = pyruvate + CoA [RHEA:11844]
